Complement C5 (C5, UniProt A2AS36)

Organism: Mus musculus

Function
Activation of C5 by a C5 convertase initiates the spontaneous assembly of the late complement components, C5-C9, into the membrane attack complex. C5b has a transient binding site for C6. The C5b-C6 complex is the foundation upon which the lytic complex is assembled.

Reactions it takes part in
Complement C5 => Complement C5a + Complement C5b

Regulation
C3C5 convertase (1) activates (+) Complement C5
C3C5 convertase (2) activates (+) Complement C5
[Complement factor B-b:Complement C3b:Properdin] activates (+) [Properdin:Complement factor B-b:Complement C3b:Complement C5]
[Properdin:Complement factor B-b:Complement C3b:Complement C5] activates (+) Complement C5a
[Properdin:Complement factor B-b:Complement C3b:Complement C5] activates (+) [Properdin:Complement C5b:Complement factor B-b:Complement C3b:Complement component C6]